Pathway: Valine, leucine and isoleucine biosynthesis - Pedobacter gandavensis
KEGG pathway pgj00290
Organism: Pedobacter gandavensis (Prokaryotes > Bacteria > Bacteroidota > Pedobacter)
Derived from the reference map by orthology, which does not show that the pathway is active here.
Class: Metabolism > Amino acid metabolism

Valine/isoleucine biosynthesis, pyruvate => valine / 2-oxobutanoate => isoleucine (module M00019, complete in this genome):
(1) Pyruvate => (S)-2-Acetolactate. (S)-2-Acetolactate + CO2 <=> 2 Pyruvate (R00226, EC 2.2.1.6). Catalysed by acetolactate synthase I/II/III large subunit: ilvB (QG516_10495); acetolactate synthase I/III small subunit: ilvN (QG516_10500).
(2) (S)-2-Acetolactate <=> 3-Hydroxy-3-methyl-2-oxobutanoic acid (R05071, EC 1.1.1.86). Catalysed by ketol-acid reductoisomerase: ilvC (QG516_10510).
(3) 3-Hydroxy-3-methyl-2-oxobutanoic acid <=> (R)-2,3-Dihydroxy-3-methylbutanoate. (R)-2,3-Dihydroxy-3-methylbutanoate + NADP+ <=> 3-Hydroxy-3-methyl-2-oxobutanoic acid + NADPH + H+ (R04440, EC 1.1.1.86). Catalysed by ketol-acid reductoisomerase: ilvC.
Alternative to steps 2-3: (S)-2-Acetolactate => (R)-2,3-Dihydroxy-3-methylbutanoate. (R)-2,3-Dihydroxy-3-methylbutanoate + NADP+ <=> (S)-2-Acetolactate + NADPH + H+ (R04439, EC 1.1.1.86). Catalysed by ketol-acid reductoisomerase: ilvC.
(4) (R)-2,3-Dihydroxy-3-methylbutanoate => 3-Methyl-2-oxobutanoic acid. (R)-2,3-Dihydroxy-3-methylbutanoate <=> 3-Methyl-2-oxobutanoic acid + H2O (R04441, EC 4.2.1.9). Catalysed by dihydroxy-acid dehydratase: ilvD (QG516_05980), ilvD (QG516_10490).
(5) 3-Methyl-2-oxobutanoic acid => L-Valine. L-Valine + 2-Oxoglutarate <=> 3-Methyl-2-oxobutanoic acid + L-Glutamate (R01214, EC 2.6.1.42). Catalysed by branched-chain amino acid aminotransferase: ilvE (QG516_10485), QG516_16315, QG516_19540.
(6) New starting compound: 2-Oxobutanoate => (S)-2-Aceto-2-hydroxybutanoate. Pyruvate + 2-Oxobutanoate <=> (S)-2-Aceto-2-hydroxybutanoate + CO2 (R08648, EC 2.2.1.6). Catalysed by acetolactate synthase I/II/III large subunit: ilvB; acetolactate synthase I/III small subunit: ilvN.
(7) (S)-2-Aceto-2-hydroxybutanoate <=> (R)-3-Hydroxy-3-methyl-2-oxopentanoate (R05069, EC 1.1.1.86). Catalysed by ketol-acid reductoisomerase: ilvC.
(8) (R)-3-Hydroxy-3-methyl-2-oxopentanoate <=> (R)-2,3-Dihydroxy-3-methylpentanoate. (R)-2,3-Dihydroxy-3-methylpentanoate + NADP+ <=> (R)-3-Hydroxy-3-methyl-2-oxopentanoate + NADPH + H+ (R05068, EC 1.1.1.86). Catalysed by ketol-acid reductoisomerase: ilvC.
(9) (R)-2,3-Dihydroxy-3-methylpentanoate => (S)-3-Methyl-2-oxopentanoic acid. (R)-2,3-Dihydroxy-3-methylpentanoate <=> (S)-3-Methyl-2-oxopentanoic acid + H2O (R05070, EC 4.2.1.9). Catalysed by dihydroxy-acid dehydratase: ilvD.
(10) (S)-3-Methyl-2-oxopentanoic acid => L-Isoleucine. L-Isoleucine + 2-Oxoglutarate <=> (S)-3-Methyl-2-oxopentanoic acid + L-Glutamate (R02199, EC 2.6.1.42). Catalysed by branched-chain amino acid aminotransferase: ilvE, QG516_16315, QG516_19540.

Leucine biosynthesis, 2-oxoisovalerate => 2-oxoisocaproate (module M00432, complete in this genome):
(1) 3-Methyl-2-oxobutanoic acid + Acetyl-CoA => alpha-Isopropylmalate. alpha-Isopropylmalate + CoA <=> Acetyl-CoA + 3-Methyl-2-oxobutanoic acid + H2O (R01213, EC 2.3.3.13). Catalysed by 2-isopropylmalate synthase: QG516_10535.
(2) alpha-Isopropylmalate <=> (2R,3S)-3-Isopropylmalate. alpha-Isopropylmalate <=> 2-Isopropylmaleate + H2O (R03968, EC 4.2.1.33). Catalysed by 3-isopropylmalate/(R)-2-methylmalate dehydratase large subunit: leuC (QG516_10515); 3-isopropylmalate/(R)-2-methylmalate dehydratase small subunit: leuD (QG516_10520). Then: (2R,3S)-3-Isopropylmalate <=> 2-Isopropylmaleate + H2O (R04001, EC 4.2.1.33). Catalysed by 3-isopropylmalate/(R)-2-methylmalate dehydratase large subunit: leuC; 3-isopropylmalate/(R)-2-methylmalate dehydratase small subunit: leuD.
(3) (2R,3S)-3-Isopropylmalate => 4-Methyl-2-oxopentanoate. (2R,3S)-3-Isopropylmalate + NAD+ <=> (2S)-2-Isopropyl-3-oxosuccinate + NADH + H+ (R04426, EC 1.1.1.85). Catalysed by 3-isopropylmalate dehydrogenase: leuB (QG516_10530). Then: 4-Methyl-2-oxopentanoate + CO2 <=> (2S)-2-Isopropyl-3-oxosuccinate (R01652). Non-enzymatic.

Isoleucine biosynthesis, pyruvate => 2-oxobutanoate (module M00535, partly present):
(1) Pyruvate => (R)-2-Methylmalate. Reaction R07399. No gene is listed for this step.
(2) (R)-2-Methylmalate => 2-Methylmaleate. (R)-2-Methylmalate <=> 2-Methylmaleate + H2O (R03896, EC 4.2.1.35). Catalysed by 3-isopropylmalate/(R)-2-methylmalate dehydratase large subunit: leuC; 3-isopropylmalate/(R)-2-methylmalate dehydratase small subunit: leuD.
(3) 2-Methylmaleate => D-erythro-3-Methylmalate. 2-Methylmaleate + H2O <=> D-erythro-3-Methylmalate (R03898, EC 4.2.1.35). Catalysed by 3-isopropylmalate/(R)-2-methylmalate dehydratase large subunit: leuC; 3-isopropylmalate/(R)-2-methylmalate dehydratase small subunit: leuD.
(4) D-erythro-3-Methylmalate => 2-Oxobutanoate. 2-Oxobutanoate + CO2 + NADH + H+ <=> D-erythro-3-Methylmalate + NAD+ (R00994, EC 1.1.1.85). Catalysed by 3-isopropylmalate dehydrogenase: leuB.

Further reactions:
L-Threonine => 2-Oxobutanoate. L-Threonine <=> 2-Oxobutanoate + Ammonia (R00996, EC 4.3.1.19). Catalysed by threonine dehydratase: ilvA (QG516_10540).
3-Methyl-2-oxobutanoic acid => L-Valine. L-Valine + H2O + NAD+ <=> 3-Methyl-2-oxobutanoic acid + Ammonia + NADH + H+ (R01434, EC 1.4.1.9). Catalysed by leucine dehydrogenase: QG516_20070.
(S)-3-Methyl-2-oxopentanoic acid => L-Isoleucine. L-Isoleucine + NAD+ + H2O <=> (S)-3-Methyl-2-oxopentanoic acid + Ammonia + NADH + H+ (R02196, EC 1.4.1.9). Catalysed by leucine dehydrogenase: QG516_20070.
L-Leucine <=> 4-Methyl-2-oxopentanoate. L-Leucine + H2O + NAD+ <=> 4-Methyl-2-oxopentanoate + Ammonia + NADH + H+ (R01088, EC 1.4.1.9). Catalysed by leucine dehydrogenase: QG516_20070.
L-Leucine <=> 4-Methyl-2-oxopentanoate. L-Leucine + 2-Oxoglutarate <=> 4-Methyl-2-oxopentanoate + L-Glutamate (R01090, EC 2.6.1.42). Catalysed by branched-chain amino acid aminotransferase: ilvE, QG516_16315, QG516_19540.

Modules complete in this genome:
Valine/isoleucine biosynthesis, pyruvate => valine / 2-oxobutanoate => isoleucine (M00019)
Isoleucine biosynthesis, threonine => 2-oxobutanoate => isoleucine (M00570)
Leucine biosynthesis, 2-oxoisovalerate => 2-oxoisocaproate (M00432)
